Vancomycin resistance - Pseudomonas paraeruginosa PA7
KEGG pathway pap01502
Organism: Pseudomonas paraeruginosa PA7 (Prokaryotes > Bacteria > other Gammaproteobacteria > Pseudomonas)
Projected from a reference pathway through KEGG orthologs, so not all of it need apply to this organism.
Class: Human Diseases > Drug resistance: antimicrobial

[Genes]
- PSPA7_1333: peptidase M15D, VanX D-ala-D-ala dipeptidase [K08641; EC 3.4.13.22]
- ddlA (PSPA7_0897): D-alanine-D-alanine ligase [K01921; EC 6.3.2.4]
- ddlB (PSPA7_4982): D-alanine--D-alanine ligase [K01921; EC 6.3.2.4]
- alr2 (PSPA7_5657): alanine racemase [K01775; EC 5.1.1.1]
- alr1 (PSPA7_6076): alanine racemase [K01775; EC 5.1.1.1]
- murF (PSPA7_4988): UDP-N-acetylmuramoylalanyl-D-glutamyl-2,6-diaminopimelate--D-alanyl-D-alanyl ligase [K01929; EC 6.3.2.10]
- mraY (PSPA7_4987): phospho-N-acetylmuramoyl-pentapeptide-transferase [K01000; EC 2.7.8.13]
- murG (PSPA7_4984): undecaprenyldiphospho-muramoylpentapeptide beta-N-acetylglucosaminyltransferase [K02563; EC 2.4.1.227]
- PSPA7_4771: hypothetical protein [K18346]
